A KEGG organism pathway
Organism: Streptococcus pseudopneumoniae (Prokaryotes > Bacteria > Bacilli > Streptococcus)
Genes are placed on KEGG's reference pathway by orthology. The organism may not use every step.

[Reactions]
  Phosphatidate => CDP-diacylglycerol. CTP + Phosphatidate <=> Diphosphate + CDP-diacylglycerol (R01799, EC 2.7.7.41). Catalysed by phosphatidate cytidylyltransferase: SPPN_02000.
  1,2-Diacyl-sn-glycerol => Phosphatidate. ATP + 1,2-Diacyl-sn-glycerol <=> ADP + Phosphatidate (R02240, EC 2.7.1.107). Catalysed by diacylglycerol kinase (ATP): SPPN_05550.
  sn-Glycero-3-phosphocholine => sn-Glycerol 3-phosphate + Choline. sn-Glycero-3-phosphocholine + H2O <=> Choline + sn-Glycerol 3-phosphate (R01030, EC 3.1.4.46). Catalysed by glycerophosphoryl diester phosphodiesterase: SPPN_05010.
  sn-Glycerol 3-phosphate <=> Glycerone phosphate. sn-Glycerol 3-phosphate + NAD+ <=> Glycerone phosphate + NADH + H+ (R00842, EC 1.1.1.94). Catalysed by glycerol-3-phosphate dehydrogenase (NAD(P)+): gpsA (SPPN_10610).
  1-Acyl-sn-glycerol 3-phosphate => Phosphatidate. Phosphatidate + CoA <=> 1-Acyl-sn-glycerol 3-phosphate + Acyl-CoA (R02241, EC 2.3.1.51). Catalysed by 1-acyl-sn-glycerol-3-phosphate acyltransferase: SPPN_07930.
  sn-Glycerol 3-phosphate <=> Glycerone phosphate. sn-Glycerol 3-phosphate + NADP+ <=> Glycerone phosphate + NADPH + H+ (R00844, EC 1.1.1.94). Catalysed by glycerol-3-phosphate dehydrogenase (NAD(P)+): gpsA.
  sn-Glycerol 3-phosphate <=> Glycerone phosphate. sn-Glycerol 3-phosphate + Oxygen <=> Glycerone phosphate + Hydrogen peroxide (R00846, EC 1.1.3.21). Catalysed by alpha-glycerophosphate oxidase: SPPN_11135.
  sn-Glycerol 3-phosphate => 1-Acyl-sn-glycerol 3-phosphate. Acyl phosphate + sn-Glycerol 3-phosphate <=> 1-Acyl-sn-glycerol 3-phosphate + Orthophosphate (R12241, EC 2.3.1.275). Catalysed by acyl phosphate:glycerol-3-phosphate acyltransferase: SPPN_04290.
  sn-Glycero-3-phosphoethanolamine => Ethanolamine + sn-Glycerol 3-phosphate. sn-Glycero-3-phosphoethanolamine + H2O <=> Ethanolamine + sn-Glycerol 3-phosphate (R01470, EC 3.1.4.46). Catalysed by glycerophosphoryl diester phosphodiesterase: SPPN_05010.
  CDP-diacylglycerol => Phosphatidylglycerophosphate. CDP-diacylglycerol + sn-Glycerol 3-phosphate <=> CMP + Phosphatidylglycerophosphate (R01801, EC 2.7.8.5). Catalysed by CDP-diacylglycerol---glycerol-3-phosphate 3-phosphatidyltransferase: SPPN_11305.
  Phosphatidylglycerophosphate => Phosphatidylglycerol. Phosphatidylglycerophosphate + H2O <=> Phosphatidylglycerol + Orthophosphate (R02029, EC 3.1.3.27). Catalysed by phosphatidylglycerophosphatase: SPPN_09420.
  Phosphatidylglycerol => Cardiolipin. 2 Phosphatidylglycerol <=> Cardiolipin + Glycerol (R07390, EC 2.7.8.-). Catalysed by cardiolipin synthase A/B: SPPN_01730.

This pathway is Glycerophospholipid metabolism - Streptococcus pseudopneumoniae.
KEGG pathway std00564
Class: Metabolism > Lipid metabolism
